Organism: Galdieria sulphuraria
Source: MapMan bin assignment (Mercator4 X4, Ensembl Plants 39)

Light-independent complex (3):
Gasu_40000, Gasu_40010, Gasu_40410

MapMan bin: Coenzyme metabolism > tetrapyrrol biosynthesis > chlorophyll metabolism > protochlorophyllide oxidoreductase (POR) activities
Identifier: 7.12.6.5
Parent bin: Coenzyme metabolism > tetrapyrrol biosynthesis > chlorophyll metabolism
Child terms with annotated genes: Coenzyme metabolism > tetrapyrrol biosynthesis > chlorophyll metabolism > protochlorophyllide oxidoreductase (POR) activities > light-independent POR complex (3)
